699041.3 (emmamglass/ProbioticsAndWomensHealth): Galactose metabolism
Organism: Corynebacterium hindlerae
9 reactions and 12 genes.
The model file names no subsystems; reactions are grouped by the subsystem or pathway that their identifiers have in BiGG, VMH, KEGG or MetaCyc, so a group may be only a fragment of its pathway.
The model names genes by KEGG entries, such as cei:CEPID_05350. These are probably homologs, not this organism's own genes.

1. ATP:D-tagatose-6-phosphate 1-phosphotransferase, EC 2.7.1.11, 2.7.1.144, 2.7.1.56
   D-Tagatose 6-phosphate + ATP <-> D-Tagatose 1,6-biphosphate + ADP + H+  (cytosol)
   Genes: cei:CEPID_05350

2. Sucrose Alpha-Glucohydrolase, EC 3.2.1.10, 3.2.1.20, 3.2.1.26
   Sucrose + H2O <-> D-Fructose + ALPHA-D-GLUCOSE  (cytosol)
   Genes: dco:SAMEA4475696_1400 or kpj:N559_3834 or cei:CEPID_04760 or cdb:CDBH8_0484

3. Stachyose Fructohydrolase, EC 3.2.1.26
   Stachyose + H2O <-> Manninotriose + D-Fructose  (cytosol)
   Genes: kpj:N559_3834 or cei:CEPID_04760

4. Raffinose Fructohydrolase, EC 3.2.1.26
   Melitose + H2O <-> Melibiose + D-Fructose  (cytosol)
   Genes: kpj:N559_3834 or cei:CEPID_04760

5. Galactose Oxidase, EC 1.1.3.9
   Galactose + H2O + O2 -> D-Galactonate + H2O2 + H+  (cytosol)
   Genes: msd:MYSTI_05030

6. 4-epimerase, EC 5.1.3.2
   UDP-glucose <-> UDP-galactose  (cytosol)
   Genes: cei:CEPID_11295 or sthr:BXT84_08445 or cei:CEPID_07335

7. UDP-D-galactopyranose furanomutase, EC 5.4.99.9
   UDP-galactose <-> UDP-D-galacto-1,4-furanose  (cytosol)
   Genes: cei:CEPID_11685

8. UDPglucose:alpha-D-galactose-1-phosphate uridylyltransferase, EC 2.7.7.12
   UDP-glucose + D-Galactose 1-phosphate <-> UDP-galactose + Glucose-1-phosphate  (cytosol)
   Genes: tma:TM0896

9. ATP:D-galactose 1-phosphotransferase, EC 2.7.1.6
   ATP + Galactose <-> D-Galactose 1-phosphate + ADP + H+  (cytosol)
   Genes: cei:CEPID_08725